A KEGG organism pathway
Organism: Thermus oshimai (Prokaryotes > Bacteria > Deinococcota > Thermus)
The steps and any description are KEGG's general ones. This genome's genes are matched to them by orthology.

Reaction sequence 1
(1) Chorismate => Anthranilate. Chorismate + Ammonia <=> Anthranilate + Pyruvate + H2O (R00985, EC 4.1.3.27). Catalysed by anthranilate synthase component I: Theos_1993; anthranilate synthase component II: Theos_1992. Alternatively: Chorismate + L-Glutamine <=> Anthranilate + Pyruvate + L-Glutamate (R00986, EC 4.1.3.27). Catalysed by anthranilate synthase component I: Theos_1993; anthranilate synthase component II: Theos_1992.
(2) Anthranilate <=> N-(5-Phospho-D-ribosyl)anthranilate. N-(5-Phospho-D-ribosyl)anthranilate + Diphosphate <=> Anthranilate + 5-Phospho-alpha-D-ribose 1-diphosphate (R01073, EC 2.4.2.18). Catalysed by anthranilate phosphoribosyltransferase: Theos_1991.
(3) N-(5-Phospho-D-ribosyl)anthranilate <=> 1-(2-Carboxyphenylamino)-1-deoxy-D-ribulose 5-phosphate (R03509, EC 5.3.1.24). Catalysed by phosphoribosylanthranilate isomerase: Theos_0366.
(4) 1-(2-Carboxyphenylamino)-1-deoxy-D-ribulose 5-phosphate <=> Indoleglycerol phosphate. 1-(2-Carboxyphenylamino)-1-deoxy-D-ribulose 5-phosphate <=> Indoleglycerol phosphate + CO2 + H2O (R03508, EC 4.1.1.48). Catalysed by indole-3-glycerol phosphate synthase: Theos_1181.
(5) Indoleglycerol phosphate <=> L-Tryptophan. L-Serine + Indoleglycerol phosphate <=> L-Tryptophan + D-Glyceraldehyde 3-phosphate + H2O (R02722, EC 4.2.1.20). Catalysed by tryptophan synthase alpha chain: Theos_0618; tryptophan synthase beta chain: Theos_0617.

Reaction sequence 2 (genes listed for only part of it)
(1) Phosphoenolpyruvate + D-Erythrose 4-phosphate => 2-Dehydro-3-deoxy-D-arabino-heptonate 7-phosphate. Phosphoenolpyruvate + D-Erythrose 4-phosphate + H2O <=> 2-Dehydro-3-deoxy-D-arabino-heptonate 7-phosphate + Orthophosphate (R01826, EC 2.5.1.54). Catalysed by 3-deoxy-7-phosphoheptulonate synthase: Theos_0576; 3-deoxy-7-phosphoheptulonate synthase / chorismate mutase: Theos_1586.
(2) 2-Dehydro-3-deoxy-D-arabino-heptonate 7-phosphate => 3-Dehydroquinate. 2-Dehydro-3-deoxy-D-arabino-heptonate 7-phosphate <=> 3-Dehydroquinate + Orthophosphate (R03083, EC 4.2.3.4). Catalysed by 3-dehydroquinate synthase: Theos_0432.
(3) 3-Dehydroquinate <=> 3-Dehydroshikimate. 3-Dehydroquinate <=> 3-Dehydroshikimate + H2O (R03084, EC 4.2.1.10). Catalysed by 3-dehydroquinate dehydratase II: Theos_0490.
(4) 3-Dehydroshikimate <=> Shikimate. Reaction R02413. No gene is listed for this step.
(5) Shikimate => Shikimate 3-phosphate. ATP + Shikimate <=> ADP + Shikimate 3-phosphate (R02412, EC 2.7.1.71). Catalysed by shikimate kinase: Theos_0433.
(6) Shikimate 3-phosphate <=> 5-O-(1-Carboxyvinyl)-3-phosphoshikimate. Phosphoenolpyruvate + Shikimate 3-phosphate <=> Orthophosphate + 5-O-(1-Carboxyvinyl)-3-phosphoshikimate (R03460, EC 2.5.1.19). Catalysed by 3-phosphoshikimate 1-carboxyvinyltransferase: Theos_1763.
(7) 5-O-(1-Carboxyvinyl)-3-phosphoshikimate => Chorismate. 5-O-(1-Carboxyvinyl)-3-phosphoshikimate <=> Chorismate + Orthophosphate (R01714, EC 4.2.3.5). Catalysed by chorismate synthase: Theos_0434, Theos_1557.

Reaction sequence 3
(1) Chorismate <=> Prephenate (R01715, EC 5.4.99.5). Catalysed by chorismate mutase: Theos_1561; 3-deoxy-7-phosphoheptulonate synthase / chorismate mutase: Theos_1586.
(2) Prephenate => Phenylpyruvate. Prephenate <=> Phenylpyruvate + H2O + CO2 (R01373, EC 4.2.1.51). Catalysed by prephenate dehydratase: Theos_0606.
(3) Phenylpyruvate <=> L-Phenylalanine. L-Phenylalanine + 2-Oxoglutarate <=> Phenylpyruvate + L-Glutamate (R00694, EC 2.6.1.1, 2.6.1.9). Catalysed by aspartate aminotransferase: Theos_0196; histidinol-phosphate aminotransferase: Theos_0729, Theos_2329.

Reaction sequence 4
(1) Chorismate <=> Prephenate. Reaction R01715 (Theos_1561, Theos_1586), as in step 1 of reaction sequence 3.
(2) Prephenate <=> 3-(4-Hydroxyphenyl)pyruvate. Prephenate + NAD+ <=> 3-(4-Hydroxyphenyl)pyruvate + CO2 + NADH + H+ (R01728, EC 1.3.1.12). Catalysed by prephenate dehydrogenase: Theos_0575.
(3) 3-(4-Hydroxyphenyl)pyruvate <=> L-Tyrosine. L-Tyrosine + 2-Oxoglutarate <=> 3-(4-Hydroxyphenyl)pyruvate + L-Glutamate (R00734, EC 2.6.1.1, 2.6.1.9). Catalysed by aspartate aminotransferase: Theos_0196; histidinol-phosphate aminotransferase: Theos_0729, Theos_2329.

Further reactions
  L-Arogenate => L-Phenylalanine. L-Arogenate <=> L-Phenylalanine + H2O + CO2 (R00691, EC 4.2.1.51). Catalysed by prephenate dehydratase: Theos_0606.
  3-Dehydroshikimate => 3,4-Dihydroxybenzoate. 3-Dehydroshikimate <=> 3,4-Dihydroxybenzoate + H2O (R01627, EC 4.2.1.118). Catalysed by 3-dehydroshikimate dehydratase: Theos_2214.
  Indoleglycerol phosphate <=> Indole. Indoleglycerol phosphate <=> Indole + D-Glyceraldehyde 3-phosphate (R02340, EC 4.2.1.20). Catalysed by tryptophan synthase alpha chain: Theos_0618; tryptophan synthase beta chain: Theos_0617.
  Indole => L-Tryptophan. L-Serine + Indole <=> L-Tryptophan + H2O (R00674, EC 4.2.1.20). Catalysed by tryptophan synthase alpha chain: Theos_0618; tryptophan synthase beta chain: Theos_0617.

The pathway described above: Phenylalanine, tyrosine and tryptophan biosynthesis - Thermus oshimai
KEGG pathway tos00400
Class: Metabolism > Amino acid metabolism

Modules complete in this genome
  Tryptophan biosynthesis, chorismate => tryptophan (M00023)
